# Solute transport > primary active transport

Organism: Chenopodium quinoa
Source: MapMan bin assignment (MapMan store resource 546)

Solute transport > primary active transport > V-type ATPase complex (37):
- aur62000266-ra
- aur62001174-ra
- aur62004132-ra
- aur62006443-ra
- aur62006614-ra
- aur62007389-ra
- aur62010377-ra
- aur62010431-ra
- aur62010794-ra
- aur62011951-ra
- aur62014417-ra
- aur62014446-ra
- aur62015995-ra
- aur62016791-ra
- aur62016841-ra
- aur62018596-ra
- aur62018598-ra
- aur62019153-ra
- aur62019791-ra
- aur62021202-ra
- aur62022151-ra
- aur62022187-ra
- aur62023913-ra
- aur62023945-ra
- aur62026983-ra
- aur62029796-ra
- aur62030822-ra
- aur62031635-ra
- aur62031892-ra
- aur62032356-ra
- aur62034551-ra
- aur62036002-ra
- aur62037340-ra
- aur62038333-ra
- aur62038866-ra
- aur62041619-ra
- aur62041851-ra

Solute transport > primary active transport > P-type ATPase superfamily (93):
- aur62035487-ra
- aur62040246-ra
- aur62024502-ra
- aur62037252-ra
- aur62029064-ra
- aur62021318-ra
- aur62029065-ra
- aur62019275-ra
- aur62036927-ra
- aur62017235-ra
- aur62033957-ra
- aur62038256-ra
- aur62036019-ra
- aur62000101-ra
- aur62001359-ra
- aur62017237-ra
- aur62009076-ra
- aur62027427-ra
- aur62009521-ra
- aur62010592-ra
- aur62001015-ra
- aur62017238-ra
- aur62032168-ra
- aur62037950-ra
- aur62009063-ra
- aur62003940-ra
- aur62033236-ra
- aur62042419-ra
- aur62003941-ra
- aur62023725-ra
- aur62043249-ra
- aur62013421-ra
- aur62040482-ra
- aur62004000-ra
- aur62001380-ra
- aur62032107-ra
- aur62033256-ra
- aur62021341-ra
- aur62013750-ra
- aur62004529-ra
- aur62013756-ra
- aur62004759-ra
- aur62001515-ra
- aur62037494-ra
- aur62030823-ra
- aur62041052-ra
- aur62021319-ra
- aur62014302-ra
- aur62025598-ra
- aur62022483-ra
- aur62020591-ra
- aur62019718-ra
- aur62009639-ra
- aur62013126-ra
- aur62029779-ra
- aur62020606-ra
- aur62023309-ra
- aur62038881-ra
- aur62031647-ra
- aur62026088-ra
- aur62007721-ra
- aur62019717-ra
- aur62006428-ra
- aur62001847-ra
- aur62037651-ra
- aur62004942-ra
- aur62026984-ra
- aur62002959-ra
- aur62037426-ra
- aur62010134-ra
- aur62042799-ra
- aur62021750-ra
- aur62007764-ra
- aur62026302-ra
- aur62008992-ra
- aur62011966-ra
- aur62008347-ra
- aur62026497-ra
- aur62019277-ra
- aur62033235-ra
- aur62039743-ra
- aur62032278-ra
- aur62031270-ra
- aur62023401-ra
- aur62010593-ra
- aur62034096-ra
- aur62009854-ra
- aur62001016-ra
- aur62004943-ra
- aur62004937-ra
- aur62032108-ra
- aur62022726-ra
- aur62025642-ra

Solute transport > primary active transport > ABC superfamily (169):
aur62000190-ra, aur62000464-ra, aur62001651-ra, aur62001767-ra, aur62001983-ra, aur62002801-ra, aur62002944-ra, aur62003586-ra, aur62003822-ra, aur62004594-ra, aur62004639-ra, aur62004643-ra, aur62005460-ra, aur62005565-ra, aur62006194-ra, aur62006540-ra, aur62006804-ra, aur62007313-ra, aur62007641-ra, aur62007660-ra, aur62007753-ra, aur62008296-ra, aur62008297-ra, aur62008377-ra, aur62008378-ra,
aur62008379-ra, aur62008380-ra, aur62008651-ra, aur62008652-ra, aur62008806-ra, aur62009550-ra, aur62010159-ra, aur62010471-ra, aur62010792-ra, aur62010913-ra, aur62011042-ra, aur62011049-ra, aur62011337-ra, aur62011566-ra, aur62011568-ra, aur62011598-ra, aur62011692-ra, aur62013154-ra, aur62013511-ra, aur62013807-ra, aur62014133-ra, aur62014891-ra, aur62016039-ra, aur62016384-ra, aur62016385-ra,
aur62016414-ra, aur62016723-ra, aur62017136-ra, aur62017899-ra, aur62018333-ra, aur62018336-ra, aur62018337-ra, aur62018692-ra, aur62019328-ra, aur62019532-ra, aur62019788-ra, aur62020126-ra, aur62020747-ra, aur62020749-ra, aur62021057-ra, aur62021058-ra, aur62021060-ra, aur62021061-ra, aur62021062-ra, aur62021245-ra, aur62021413-ra, aur62021529-ra, aur62021719-ra, aur62021720-ra, aur62021721-ra,
aur62021722-ra, aur62022200-ra, aur62022519-ra, aur62022693-ra, aur62022697-ra, aur62022773-ra, aur62023350-ra, aur62023351-ra, aur62023551-ra, aur62023918-ra, aur62024169-ra, aur62024221-ra, aur62024281-ra, aur62024461-ra, aur62024498-ra, aur62024849-ra, aur62024863-ra, aur62024982-ra, aur62024983-ra, aur62024989-ra, aur62025433-ra, aur62025538-ra, aur62026051-ra, aur62026083-ra, aur62027001-ra,
aur62027443-ra, aur62027549-ra, aur62027964-ra, aur62027966-ra, aur62028587-ra, aur62029216-ra, aur62029346-ra, aur62029945-ra, aur62030428-ra, aur62030546-ra, aur62030553-ra, aur62030554-ra, aur62030841-ra, aur62031058-ra, aur62031059-ra, aur62031258-ra, aur62031470-ra, aur62031471-ra, aur62031472-ra, aur62031473-ra, aur62031475-ra, aur62031908-ra, aur62032359-ra, aur62032370-ra, aur62033115-ra,
aur62033116-ra, aur62033418-ra, aur62033425-ra, aur62033536-ra, aur62033538-ra, aur62033542-ra, aur62033543-ra, aur62033756-ra, aur62034223-ra, aur62034389-ra, aur62035545-ra, aur62035671-ra, aur62035808-ra, aur62035951-ra, aur62036105-ra, aur62036323-ra, aur62036484-ra, aur62037027-ra, aur62037539-ra, aur62038330-ra, aur62038429-ra, aur62039414-ra, aur62039560-ra, aur62039631-ra, aur62039634-ra,
aur62039635-ra, aur62039654-ra, aur62039825-ra, aur62040338-ra, aur62040459-ra, aur62040559-ra, aur62040634-ra, aur62041004-ra, aur62041474-ra, aur62041507-ra, aur62041606-ra, aur62041980-ra, aur62042139-ra, aur62042509-ra, aur62042668-ra, aur62042669-ra, aur62042848-ra, aur62043005-ra, aur62044227-ra

Solute transport > primary active transport > VHP PPase family (5):
aur62011495-ra, aur62001323-ra, aur62025706-ra, aur62011208-ra, aur62016310-ra

Identifier: 24.1
Parent bin: Solute transport
Child terms with annotated genes: Solute transport > primary active transport > V-type ATPase complex (37); Solute transport > primary active transport > P-type ATPase superfamily (93); Solute transport > primary active transport > ABC superfamily (169); Solute transport > primary active transport > VHP PPase family (5)
